Cationic antimicrobial peptide (CAMP) resistance - Brevibacillus agri
KEGG pathway bagr01503
Organism: Brevibacillus agri (Prokaryotes > Bacteria > Bacilli > Brevibacillus)
Projected from a reference pathway through KEGG orthologs, so not all of it need apply to this organism.
Only part of this genome's gene assignments is listed here.
Class: Human Diseases > Drug resistance: antimicrobial

Cationic antimicrobial peptides (CAMPs) play an important role in host defense against microbial infection and are key components of the innate immune response. These are found among all classes of life ranging from prokaryotes to humans. In addition to the natural peptides, thousands of synthetic variants have been produced. CAMPs weaken the integrity of the bacterial inner and outer membranes and subsequently kill bacterial cells. On the other hand, bacteria have developed a number of mechanisms against CAMPs. These resistance mechanisms include decreased affinity to CAMPs by substitution of anionic cell surface constituents with cationic molecules; biosynthesis and crosslinking of cell envelope components; external trapping mechanisms that bind or neutralize the CAMPs by direct secretion of proteins, or the release of CAMPs binding molecules from the host cell surface; membrane efflux pumps; and production of peptidases.

Genes:
* BA6348_00130: AMIN domain-containing protein [K01448; EC 3.5.1.28]
* BA6348_11400: N-acetylmuramoyl-L-alanine amidase [K01448; EC 3.5.1.28]
* BA6348_21925: N-acetylmuramoyl-L-alanine amidase [K01448; EC 3.5.1.28]
* BA6348_23825: N-acetylmuramoyl-L-alanine amidase [K01448; EC 3.5.1.28]
* BA6348_26315: AMIN domain-containing protein [K01448; EC 3.5.1.28]
* BA6348_03195: serine protease [K04771; EC 3.4.21.107]
* BA6348_14345: multidrug ABC transporter [K18138]
* BA6348_19205: L,D-transpeptidase [K19236]
